L-Nδ-acetylornithine biosynthesis

Organism: Humulus lupulus
Source: HopCyc enzyme list, placed on PMN pathways by enzyme name (computationally predicted pathway/genome database)

Identifier: PWY-6922
Synonyms: L-N5-acetylornithine biosynthesis; Nδ-acetyl-L-ornithine biosynthesis; L-N-delta-acetylornithine biosynthesis; L-N-delta-acetylornithine biosynthesis; Nδ-acetyl-L-ornithine biosynthesis; L-N5-acetylornithine biosynthesis
Pathway class: L-Ornithine Biosynthesis
Evidence in the reference record: experimental
References: PMID 21917546

Summary (from the reference record of this pathway):
General Background Plants produce a number of non-standard amino acids that are not incorporated into proteins, including L-Nδ-acetylornithine [PMID 11354600, 12720365, 21917546]. Although some of these amino acids participate in primary metabolism, others may play a role in plant defense by directly causing harm to the attacking pathogen or herbivore or by making nitrogen less available to it (see refs in [PMID 21917546]). Elevated levels of L-Nδ-acetylornithine are produced in response to attack by several different insects, as well as the volatile phytohormone methyl jasmonate (MeJA) in Arabidopsis, and this compound can be detected in phloem exudates. L-Nδ-acetylornithine appears to act as a defense compound against phloem-feeding herbivores in Arabidopsis thaliana col where its effects may be both direct and indirect [PMID 21917546]. L-Nδ-acetylornithine has been detected in a number of different plants, including 25 ecotypes of Arabidopsis thaliana col. Within its larger taxonomic family, the Brassicaceae, this compound was also detected in Arabidopsis shokei, Arabidopsis suecica, Capsella rubella and Boechera stricta but it was not found in at least nine other related species that were tested including Brassica oleracea, Camelina sativa, and Thellungiella salsuginea [PMID 21917546]. However, L-Nδ-acetylornithine has been reported to exist in a number of other non-Brassicaceae plant species including Corydalis ochotensis, Asplenium nidus, Bistorta bistortoides and in the seeds of legumes such as Medicago truncatula, but its presence in other species, including several grasses, remains controversial [PMID 11809451, 21917546]. Outside of plants, L-Nδ-acetylornithine has been detected in mushrooms and in sea cucumber, but it is unclear how this non-standard amino acid is produced in these organisms. About This Pathway L-Nδ-acetylornithine can be produced from at least three different amino acids, namely, proline, arginine, and glutamate, based on radiotracer studies. It is likely that these are first transformed into the non-standard amino acid L-ornithine before they are acetylated by NATA1 [PMID 21917546]. Up-regulation of the flux through this pathway in Arabidopsis thaliana col appears to be regulated, at least in part, through changes in NATA1 transcript levels since stimuli such as MeJA and insect herbivory appear to cause increased levels of NATA1 expression followed by increased levels of L-Nδ-acetylornithine. There is evidence that L-Nδ-acetylornithine must also be broken down in Arabidopsis, but the catabolic pathway has not been uncovered to date [PMID 21917546].

Reactions in order:
1. L-glutamate + ATP => γ-L-glutamyl 5-phosphate + ADP (EC 2.7.2.11; GLUTKIN-RXN)
   enzyme: glutamate 5-kinase, encoded by 005578F.G4, 001311F.G16, 001311F.G17, 000871F.G44, 005578F.G5
2. γ-L-glutamyl 5-phosphate + NADPH + H+ => L-glutamate 5-semialdehyde + phosphate + NADP+ (EC 1.2.1.41; GLUTSEMIALDEHYDROG-RXN)
   enzyme: glutamate-5-semialdehyde dehydrogenase, encoded by 005578F.G4, 001311F.G16, 001311F.G17, 000871F.G44, 005578F.G5
3. an electron-transfer quinone + L-proline [in] => an electron-transfer quinol + H+ [in] + (S)-1-pyrroline-5-carboxylate [in] (EC 1.5.5.2; RXN-14903; location: inner membrane (sensu Gram-negative Bacteria))
   enzyme: proline dehydrogenase, encoded by 000113F.G59, 002762F.G1, 000113F.G57
4. H+ + H2O + (S)-1-pyrroline-5-carboxylate <=> L-glutamate 5-semialdehyde (SPONTPRO-RXN; spontaneous)
5. L-glutamate + L-glutamate 5-semialdehyde => L-ornithine + 2-oxoglutarate (EC 2.6.1.13; ORNITHINE-GLU-AMINOTRANSFERASE-RXN)
   enzyme: ornithine aminotransferase, encoded by 001350F.G23, 004013F.G13, 004827F.G2, 000168F.G18, 007984F.G2, 000418F.G7, 000479F.G18, 003648F.G11, 002381F.G1, 004549F.G3, 001978F.G12, 000782F.G2, 000614F.G12, 003103F.G3, 002705F.G10, 000089F.G30, 000205F.G17, 003806F.G4, 000107F.G48, 000041F.G87, 000642F.G4, 006070F.G5, 008779F.G4, 002298F.G4, 002237F.G5, 000399F.G5, 002848F.G10
   follows step 2
6. H2O + L-arginine => urea + L-ornithine (EC 3.5.3.1; ARGINASE-RXN)
   enzyme: arginase, encoded by 002182F.G19, 000756F.G34
7. L-ornithine => L-Nδ-acetylornithine (EC 2.3.1; RXN-12667)
   no enzyme is linked to this step in the database
   follows step 5

Genes (37): 005578F.G4, 001311F.G16, 001311F.G17, 000871F.G44, 005578F.G5, 000113F.G59, 002762F.G1, 000113F.G57, 001350F.G23, 004013F.G13, 004827F.G2, 000168F.G18, 007984F.G2, 000418F.G7, 000479F.G18, 003648F.G11, 002381F.G1, 004549F.G3, 001978F.G12, 000782F.G2, 000614F.G12, 003103F.G3, 002705F.G10, 000089F.G30, 000205F.G17, 003806F.G4, 000107F.G48, 000041F.G87, 000642F.G4, 006070F.G5, 008779F.G4, 002298F.G4, 002237F.G5, 000399F.G5, 002848F.G10, 002182F.G19, 000756F.G34
